Carbon fixation pathways in prokaryotes - Mesorhizobium sp. WSM1497
KEGG pathway mesw00720
Organism: Mesorhizobium sp. WSM1497 (Prokaryotes > Bacteria > Alphaproteobacteria > Mesorhizobium)
Derived from the reference map by orthology, which does not show that the pathway is active here.
Class: Metabolism > Energy metabolism

Carbon fixation is an important pathway for autotrophs living in various environments. Plants and cyanobacteria fix CO2 as organic compounds using solar energy mainly by the reductive pentose phosphate cycle (also called Calvin cycle, Calvin-Benson cycle, or Calvin-Benson-Bassham cycle). There are, at least, five additional carbon fixation pathways known to exist in autotrophic bacteria and archaea, which differ in reducing compounds, energy source, and oxygen sensitivity of enzymes. (i) The reductive citric acid cycle (Arnon-Buchanan cycle) is found in microaerophiles and anaerobes, such as green sulfur bacteria. In one complete turn of this cycle, four molecules of CO2 are fixed by the enzymes that are sensitive to oxygen, resulting in the production of one molecule of oxaloacetate, which is itself an intermediate of the cycle. (ii) The reductive acetyl-CoA pathway (Wood-Ljungdahl pathway) is found in strictly anaerobic bacteria and archaea (Proteobacteria, Planctomycetes, Spirochaetes, and Euryarchaeota), some of which are methane-forming. A bifunctional enzyme, carbon monoxide dehydrogenase/acetyl-CoA synthase, catalyzes the reactions from CO2 to CO and from CO2 to a methyl group, and then to generate acetyl-CoA. (iii) The 3-hydroxypropionate bicycle is found in some green non-sulphur bacteria of the family Chloroflexaceae. In one complete turn of this bicycle, three molecules of bicarbonate are converted into one molecule of pyruvate. In addition, this bicycle provides the secondary benefit of useful intermediates for biosynthesis: acetyl-CoA, glyoxylate, and succinyl-CoA. (iv) The hydroxypropionate-hydroxybutyrate cycle is found in aerobic Crenarchaeota, Acidianus, Metallosphaera, and Sulfolobales. Some of the intermediates and the carboxylation reactions are the same as in the 3-hydroxypropionate bicycle. One complete turn of this cycle generates two molecules of acetyl-CoA, one of which is reutilized in the the cycle and the other is removed for cell material biosynthesis. (v) The dicarboxylate-hydroxybutyrate cycle was named after its intermediates: succinate (a kind of dicarboxylate) and hydroxybutyrate. This cycle has been found only in Ignicoccus hospitals, a strictly anaerobic hyperthermophilic archaea. Recent genome study suggests that this cycle may exist in Desulfurococcales (to which Ignicoccus belongs) and Thermoproteales (a taxon close to the origin of archaea). The first half of the cycle, from acetyl-CoA to succinate-CoA, corresponds to the reductive citric acid cycle and the latter half of the cycle, from succinate-CoA to two molecules of acetyl-CoA, corresponds to the hydroxypropionate-hydroxybutyrate cycle.

Reductive citrate cycle (Arnon-Buchanan cycle) (module M00173, partly present):
1) Acetyl-CoA => Pyruvate. Reaction R01196 or R10866. No gene is listed for this step.
2) Pyruvate => Phosphoenolpyruvate. ATP + Pyruvate + Orthophosphate <=> AMP + Phosphoenolpyruvate + Diphosphate (R00206, EC 2.7.9.1). Catalysed by pyruvate, orthophosphate dikinase: A9K65_027420.
3) Phosphoenolpyruvate => Oxaloacetate. Reaction R00345. No gene is listed for this step.
* Alternative to steps 2-3: Pyruvate => Oxaloacetate. ATP + Pyruvate + HCO3- <=> ADP + Orthophosphate + Oxaloacetate (R00344, EC 6.4.1.1). Catalysed by pyruvate carboxylase: A9K65_006385.
4) Oxaloacetate => (S)-Malate. (S)-Malate + NAD+ <=> Oxaloacetate + NADH + H+ (R00342, EC 1.1.1.37). Catalysed by malate dehydrogenase: A9K65_005100.
5) (S)-Malate <=> Fumarate. (S)-Malate <=> Fumarate + H2O (R01082, EC 4.2.1.2). Catalysed by fumarate hydratase, class I: A9K65_030855; fumarate hydratase, class II: A9K65_025590.
6) Fumarate <=> Succinate. Quinone + Succinate <=> Hydroquinone + Fumarate (R02164, EC 1.3.5.1). Catalysed by succinate dehydrogenase flavoprotein subunit: A9K65_005265; succinate dehydrogenase iron-sulfur subunit: A9K65_005270; succinate dehydrogenase cytochrome b subunit: A9K65_005255; succinate dehydrogenase membrane anchor subunit: A9K65_005260.
7) Succinate => Succinyl-CoA. ATP + Succinate + CoA <=> ADP + Orthophosphate + Succinyl-CoA (R00405, EC 6.2.1.5). Catalysed by succinyl-CoA synthetase alpha subunit: A9K65_005115; succinyl-CoA synthetase beta subunit: A9K65_005105.
8) Succinyl-CoA => 2-Oxoglutarate. Reaction R01197. No gene is listed for this step.
9) 2-Oxoglutarate => Isocitrate. Isocitrate + NADP+ <=> 2-Oxoglutarate + CO2 + NADPH + H+ (R00267, EC 1.1.1.42). Catalysed by isocitrate dehydrogenase: A9K65_024200.
10) Isocitrate => cis-Aconitate. Isocitrate <=> cis-Aconitate + H2O (R01900, EC 4.2.1.3). Catalysed by aconitate hydratase: A9K65_005010.
11) cis-Aconitate => Citrate. Citrate <=> cis-Aconitate + H2O (R01325, EC 4.2.1.3). Catalysed by aconitate hydratase: A9K65_005010.
12) Citrate => (3S)-Citryl-CoA. Reaction R01322. No gene is listed for this step.
13) (3S)-Citryl-CoA => Oxaloacetate + Acetyl-CoA. Reaction R00354. No gene is listed for this step.

Further reactions:
* Acetyl-CoA => Malonyl-CoA. ATP + Acetyl-CoA + HCO3- <=> ADP + Orthophosphate + Malonyl-CoA (R00742, EC 6.4.1.2). Catalysed by acetyl-CoA carboxylase, biotin carboxylase subunit: A9K65_019145, A9K65_029495; acetyl-CoA carboxylase carboxyl transferase subunit alpha: A9K65_007695; acetyl-CoA carboxylase carboxyl transferase subunit beta: A9K65_002270; acetyl-CoA carboxylase biotin carboxyl carrier protein: A9K65_019150, A9K65_029490.
* (S)-Methylmalonyl-CoA => (R)-Methylmalonyl-CoA. (R)-Methylmalonyl-CoA <=> (S)-Methylmalonyl-CoA (R02765, EC 5.1.99.1). Catalysed by methylmalonyl-CoA/ethylmalonyl-CoA epimerase: A9K65_017860.
* (R)-Methylmalonyl-CoA <=> Succinyl-CoA (R00833, EC 5.4.99.2). Catalysed by methylmalonyl-CoA mutase: A9K65_027030, A9K65_027035.
* 2-Methylfumaryl-CoA <=> 3-Methylfumaryl-CoA (R09283, EC 5.4.1.3). Catalysed by 2-methylfumaryl-CoA isomerase: A9K65_031180.
* 3-Methylfumaryl-CoA => (3S)-Citramalyl-CoA. 3-Methylfumaryl-CoA + H2O <=> (3S)-Citramalyl-CoA (R09282, EC 4.2.1.153). Catalysed by 3-methylfumaryl-CoA hydratase: A9K65_031200.
* Acetoacetyl-CoA => Acetyl-CoA. 2 Acetyl-CoA <=> CoA + Acetoacetyl-CoA (R00238, EC 2.3.1.9). Catalysed by acetyl-CoA C-acetyltransferase: A9K65_006835, A9K65_027060, A9K65_032195.
* Formate + Tetrahydrofolate => 10-Formyltetrahydrofolate. Tetrahydrofolate + Formate + ATP <=> ADP + Orthophosphate + 10-Formyltetrahydrofolate (R00943, EC 6.3.4.3). Catalysed by formate--tetrahydrofolate ligase: A9K65_011110.
* 10-Formyltetrahydrofolate => 5,10-Methenyltetrahydrofolate. 5,10-Methenyltetrahydrofolate + H2O <=> 10-Formyltetrahydrofolate + H+ (R01655, EC 3.5.4.9). Catalysed by methylenetetrahydrofolate dehydrogenase (NADP+) / methenyltetrahydrofolate cyclohydrolase: A9K65_012590, A9K65_013215.
* 5,10-Methenyltetrahydrofolate => 5,10-Methylenetetrahydrofolate. 5,10-Methylenetetrahydrofolate + NADP+ <=> 5,10-Methenyltetrahydrofolate + NADPH (R01220, EC 1.5.1.5). Catalysed by methylenetetrahydrofolate dehydrogenase (NADP+) / methenyltetrahydrofolate cyclohydrolase: A9K65_012590, A9K65_013215.
* 5,10-Methylenetetrahydrofolate => 5-Methyltetrahydrofolate. 5-Methyltetrahydrofolate + NAD+ <=> 5,10-Methylenetetrahydrofolate + NADH + H+ (R07168, EC 1.5.1.54). Catalysed by methylenetetrahydrofolate reductase (NADH): A9K65_010635, A9K65_016955, A9K65_018185.
* Acetyl phosphate <=> Acetate. ATP + Acetate <=> ADP + Acetyl phosphate (R00315, EC 2.7.2.1). Catalysed by acetate kinase: A9K65_020120.
* Acetate => Acetyl-CoA. ATP + Acetate + CoA <=> AMP + Diphosphate + Acetyl-CoA (R00235, EC 6.2.1.1). Catalysed by acetyl-CoA synthetase: A9K65_006015.
